Organism: Sorghum bicolor
Source: MapMan bin assignment (PLAZA 5.0)

Genes assigned to this bin (1):
- LOC8069883 (chloroplastic group IIA intron splicing facilitator CRS1, chloroplastic)

MapMan bin: RNA processing > organelle machinery > pre-mRNA splicing > plastidial RNA splicing > group-II intron splicing > splicing factor (CRS1)
Identifier: 16.11.4.1.1.8
Parent bin: RNA processing > organelle machinery > pre-mRNA splicing > plastidial RNA splicing > group-II intron splicing
